# Integrated stress response (ISR) signaling pathway - Nonlabens tegetincola
KEGG pathway nsd04156
Organism: Nonlabens tegetincola (Prokaryotes > Bacteria > Bacteroidota > Nonlabens)
Genes are placed on KEGG's reference pathway by orthology. The organism may not use every step.
Only part of this genome's gene assignments is listed here.
Class: Cellular Processes > Cell growth and death

[Genes]
BST91_07260: molecular chaperone GroEL [K04077; EC 5.6.1.7]
BST91_07155: tRNA-Met [K14230]
